N-acetylmuramate degradation in Mycobacterium szulgai

Class: Amino-sugar metabolism. Proteins placed by automatic annotation (unreviewed entries).

Member: N-acetylmuramic acid 6-phosphate etherase (EC 4.2.1.126). Genes: murQ (AWC27_20385, A0A1X2F7L0)
  N-acetyl-D-muramate 6-phosphate + H2O = N-acetyl-D-glucosamine 6-phosphate + (R)-lactate [RHEA:26410]
